Organism: Nocardia cerradoensis. Proteins placed by automatic annotation (unreviewed entries).

Sub-pathway: menaquinol from 1,4-dihydroxy-2-naphthoate
Step 1 of 2: 1,4-dihydroxy-2-naphthoate polyprenyltransferase (EC 2.5.1.74). Genes: menA_2 (B7C42_04061, A0A231H523)
  an all-trans-polyprenyl diphosphate + 1,4-dihydroxy-2-naphthoate + H(+) = a 2-demethylmenaquinol + CO2 + diphosphate [RHEA:26478]
Step 2 of 2: demethylmenaquinone methyltransferase (EC 2.1.1.163). Genes: menG_5 (B7C42_04080, A0A231H4R3)
  a 2-demethylmenaquinol + S-adenosyl-L-methionine = a menaquinol + S-adenosyl-L-homocysteine + H(+) [RHEA:42640]

Not placed at a step:
Member: o-succinylbenzoate synthase (EC 4.2.1.113). Genes: menC (B7C42_01281, A0A231HBV3)
  (1R,6R)-6-hydroxy-2-succinyl-cyclohexa-2,4-diene-1-carboxylate = 2-succinylbenzoate + H2O [RHEA:10196]
Member: 2-succinyl-5-enolpyruvyl-6-hydroxy-3-cyclohexene-1-carboxylic-acid synthase (EC 2.2.1.9). Genes: menD (B7C42_04074, A0A231H4L0)
  isochorismate + 2-oxoglutarate + H(+) = 5-enolpyruvoyl-6-hydroxy-2-succinyl-cyclohex-3-ene-1-carboxylate + CO2 [RHEA:25593]
Member: 1,4-dihydroxy-2-naphthoyl-CoA synthase (EC 4.1.3.36). Genes: menB_4 (B7C42_06708, A0A231GXG6), menB_5 (B7C42_06717, A0A231GXI8), menB_2 (B7C42_04070, A0A231H4Q3)
  2-succinylbenzoyl-CoA + H(+) = 1,4-dihydroxy-2-naphthoyl-CoA + H2O [RHEA:26562]

Pathway: menaquinone biosynthesis (quinol/quinone metabolism) in Nocardia cerradoensis.
